L-tryptophan biosynthesis in Bacteroides faecichinchillae

Class: Amino-acid biosynthesis. Proteins placed by automatic annotation (unreviewed entries).

Sub-pathway: L-tryptophan from chorismate
Step 2 of 5: anthranilate phosphoribosyltransferase (EC 2.4.2.18). Genes: trpD (SAMN05444349_10151, A0A1M4SAB4)
  N-(5-phospho-beta-D-ribosyl)anthranilate + diphosphate = 5-phospho-alpha-D-ribose 1-diphosphate + anthranilate [RHEA:11768]
Step 3 of 5: phosphoribosylanthranilate isomerase (EC 5.3.1.24). Genes: trpF (SAMN05444349_10149, A0A1M4S9Y5)
  N-(5-phospho-beta-D-ribosyl)anthranilate = 1-(2-carboxyphenylamino)-1-deoxy-D-ribulose 5-phosphate [RHEA:21540]
Step 4 of 5: indole-3-glycerol-phosphate synthase (EC 4.1.1.48). Genes: trpC (SAMN05444349_10150, A0A1M4SA35)
  1-(2-carboxyphenylamino)-1-deoxy-D-ribulose 5-phosphate + H(+) = (1S,2R)-1-C-(indol-3-yl)glycerol 3-phosphate + CO2 + H2O [RHEA:23476]
Step 5 of 5: tryptophan synthase (EC 4.2.1.20). Genes: trpA (SAMN05444349_10148, A0A1M4S9X9), trpB (SAMN05444349_10154, A0A1M4SAU3), SAMN05444349_1436 (A0A1M5FBF1)
  (1S,2R)-1-C-(indol-3-yl)glycerol 3-phosphate + L-serine = D-glyceraldehyde 3-phosphate + L-tryptophan + H2O [RHEA:10532]
